Organism: Arenimonas fontis. Proteins placed by automatic annotation (unreviewed entries).

Other members. Genes: F0415_05510 (A0A5B2ZCS0)

Pathway: alginate biosynthesis (glycan biosynthesis) in Arenimonas fontis.
